Adenosylcobalamin biosynthesis in Flagellimonas lutimaris

Class: Cofactor biosynthesis. Proteins placed by automatic annotation (unreviewed entries).

Sub-pathway: adenosylcobalamin from cob(II)yrinate a,c-diamide
Step 2 of 7: corrinoid adenosyltransferase (EC 2.5.1.17). Genes: D2V08_12330 (A0A3A1N541)
  2 cob(II)yrinate a,c diamide + reduced [electron-transfer flavoprotein] + 2 ATP = 2 adenosylcob(III)yrinate a,c-diamide + 2 triphosphate + oxidized [electron-transfer flavoprotein] + 3 H(+) [RHEA:11528]
  2 cob(II)alamin + reduced [electron-transfer flavoprotein] + 2 ATP = 2 adenosylcob(III)alamin + 2 triphosphate + oxidized [electron-transfer flavoprotein] + 3 H(+) [RHEA:28671]
